# Thauera sp. PIV-1 Piv1

Carbohydrate-active enzymes of this genome, by CAZy family (locus or protein name [GenBank protein]).
Taxonomy ID: 204461
Lineage: cellular organisms; Bacteria; Pseudomonadati; Pseudomonadota; Betaproteobacteria; Rhodocyclales; Zoogloeaceae; Thauera; unclassified Thauera
Glycoside Hydrolases (GH) in 23 proteins; GlycosylTransferases (GT) in 32 proteins; Carbohydrate Esterases (CE) in 2 proteins; Carbohydrate-Binding Modules (CBM) in 6 proteins

GH3 (1): C4PIVTH_3941 (NagZ) [CAH1749081.1]
GH5 (1): C4PIVTH_1877 [CAH1747025.1]
GH17 (1): C4PIVTH_4076 [CAH1749208.1]
GH17+GT2 (1): C4PIVTH_4078 [CAH1749210.1]
GH19 (1): C4PIVTH_1373 [CAH1746538.1]
GH23 (6): C4PIVTH_0338 [CAH1745503.1]; C4PIVTH_0921 [CAH1746086.1]; C4PIVTH_2257 [CAH1747397.1]; C4PIVTH_2891 (MltF) [CAH1748031.1]; C4PIVTH_2102 [CAH1747250.1]; C4PIVTH_2329 [CAH1747469.1]
GH23+CBM50 (1): C4PIVTH_3791 [CAH1748931.1]
GH73 (1): C4PIVTH_0096 [CAH1745261.1]
GH77 (1): C4PIVTH_3572 (MalQ) [CAH1748712.1]
GH102 (1): C4PIVTH_1817 [CAH1746965.1]
GH103 (2): C4PIVTH_0128 (MltB) [CAH1745293.1]; C4PIVTH_2831 [CAH1747971.1]
GH158 (1): C4PIVTH_2270 [CAH1747410.1]
GH171 (1): C4PIVTH_1033 [CAH1746198.1]
GHnc (2): C4PIVTH_1432 (RlpA) [CAH1746597.1]; C4PIVTH_3415 (MltG) [CAH1748555.1]
GT2 (2): C4PIVTH_1940 (PgaC) [CAH1747088.1]; C4PIVTH_2069 [CAH1747217.1]
GT4 (16): C4PIVTH_1692 [CAH1746849.1]; C4PIVTH_1603 (fragment) [CAH1746760.1]; C4PIVTH_2824 [CAH1747964.1]; C4PIVTH_1688 [CAH1746845.1]; C4PIVTH_3988 [CAH1749128.1]; C4PIVTH_2076 [CAH1747224.1]; C4PIVTH_1613 [CAH1746770.1]; C4PIVTH_1604 [CAH1746761.1]; C4PIVTH_2065 [CAH1747213.1]; C4PIVTH_1695 [CAH1746852.1]; C4PIVTH_2061 [CAH1747209.1]; C4PIVTH_2064 [CAH1747212.1]; C4PIVTH_2998 [CAH1748138.1]; C4PIVTH_1694 [CAH1746851.1]; C4PIVTH_1693 [CAH1746850.1]; C4PIVTH_1689 [CAH1746846.1]
GT4+GT4+GT4 (1): C4PIVTH_1620 [CAH1746777.1]
GT5 (1): C4PIVTH_3565 (GlgA) [CAH1748705.1]
GT9 (1): C4PIVTH_1690 [CAH1746847.1]
GT19 (1): C4PIVTH_3737 (LpxB) [CAH1748877.1]
GT28 (1): C4PIVTH_0502 (MurG) [CAH1745667.1]
GT30 (1): C4PIVTH_2142 (WaaA) [CAH1747290.1]
GT35 (1): C4PIVTH_3564 (GlgP) [CAH1748704.1]
GT51 (2): C4PIVTH_0722 (MrcA) [CAH1745887.1]; C4PIVTH_1787 (MtgA) [CAH1746944.1]
GT104 (1): C4PIVTH_1336 [CAH1746501.1]
GT119 (2): C4PIVTH_0503 (FtsW) [CAH1745668.1]; C4PIVTH_1431 (MrdB) [CAH1746596.1]
GTnc (1): C4PIVTH_2059 (fragment) [CAH1747207.1]
CE4 (1): C4PIVTH_4199 [CAH1749331.1]
CE11 (1): C4PIVTH_0496 (LpxC) [CAH1745661.1]
CBM48+GH13 (2): C4PIVTH_3568 (GlgX) [CAH1748708.1]; C4PIVTH_3569 (GlgB) [CAH1748709.1]
CBM50 (3): C4PIVTH_0131 [CAH1745296.1]; C4PIVTH_1492 (KbP) [CAH1746649.1]; C4PIVTH_1310 [CAH1746475.1]